Glycolysis in Mangrovactinospora gilvigrisea

Class: Carbohydrate degradation. Proteins placed by automatic annotation (unreviewed entries).

Sub-pathway: D-glyceraldehyde 3-phosphate and glycerone phosphate from D-glucose
Step 2 of 4: glucose-6-phosphate isomerase (EC 5.3.1.9). Genes: pgi (BIV57_19880, A0A1J7BAQ4)
  alpha-D-glucose 6-phosphate = beta-D-fructose 6-phosphate [RHEA:11816]
Step 3 of 4: diphosphate--fructose-6-phosphate 1-phosphotransferase (EC 2.7.1.90). Genes: pfp (BIV57_06930, A0A1J7BHK4)
  beta-D-fructose 6-phosphate + diphosphate = beta-D-fructose 1,6-bisphosphate + phosphate + H(+) [RHEA:13613]
Step 4 of 4: fructose-bisphosphate aldolase (EC 4.1.2.13). Genes: BIV57_15585 (A0A1J7C4U1)
  beta-D-fructose 1,6-bisphosphate = D-glyceraldehyde 3-phosphate + dihydroxyacetone phosphate [RHEA:14729]

Sub-pathway: D-glyceraldehyde 3-phosphate from glycerone phosphate
Step 1 of 1: triose-phosphate isomerase (EC 5.3.1.1). Genes: tpiA (BIV57_03205, A0A1J7BK08)
  D-glyceraldehyde 3-phosphate = dihydroxyacetone phosphate [RHEA:18585]

Sub-pathway: pyruvate from D-glyceraldehyde 3-phosphate
Step 2 of 5: phosphoglycerate kinase (EC 2.7.2.3). Genes: pgk (BIV57_03210, A0A1J7BJY7)
  (2R)-3-phosphoglycerate + ATP = (2R)-3-phospho-glyceroyl phosphate + ADP [RHEA:14801]
Step 3 of 5: phosphoglycerate mutase (2,3-diphosphoglycerate-dependent) (EC 5.4.2.11); phosphoglycerate mutase (2,3-diphosphoglycerate-independent) (EC 5.4.2.12). Genes: gpmA (BIV57_09425, A0A1J7C8C4)
  (2R)-2-phosphoglycerate = (2R)-3-phosphoglycerate [RHEA:15901]
Step 4 of 5: phosphopyruvate hydratase (EC 4.2.1.11). Genes: eno (BIV57_21985, A0A1J7B9J4), eno (BIV57_03690, A0A1J7BJJ4), eno (BIV57_20015, A0A1J7BQN6)
  (2R)-2-phosphoglycerate = phosphoenolpyruvate + H2O [RHEA:10164]
Step 5 of 5: pyruvate kinase (EC 2.7.1.40). Genes: BIV57_21770 (A0A1J7B9Y5), BIV57_12185 (A0A1J7BEV6)
  pyruvate + ATP = phosphoenolpyruvate + ADP + H(+) [RHEA:18157]

Not placed at a step:
Other members. Genes: BIV57_17315 (A0A1J7C9D7)
